Pathway: Ribosome - Phreatobacter aquaticus
KEGG pathway paqt03010
Organism: Phreatobacter aquaticus (Prokaryotes > Bacteria > Alphaproteobacteria > Phreatobacter)
Genes are placed on KEGG's reference pathway by orthology. The organism may not use every step.
Only part of this genome's gene assignments is listed here.
Class: Genetic Information Processing > Translation

Genes
- rplK (E8L99_15770): large subunit ribosomal protein L11 [K02867]
- rplN (E8L99_15880): large subunit ribosomal protein L14 [K02874]
- rplP (E8L99_15865): large subunit ribosomal protein L16 [K02878]
- rplB (E8L99_15845): large subunit ribosomal protein L2 [K02886]
- rplT (E8L99_11615): large subunit ribosomal protein L20 [K02887]
- E8L99_05215: 50S ribosomal protein L27 [K02899]
- rpmD (E8L99_15920): large subunit ribosomal protein L30 [K02907]
- rpmG (E8L99_17370): large subunit ribosomal protein L33 [K02913]
- rpmI (E8L99_11620): large subunit ribosomal protein L35 [K02916]
- rplD (E8L99_15835): large subunit ribosomal protein L4 [K02926]
- rplE (E8L99_15890): large subunit ribosomal protein L5 [K02931]
- rpsK (E8L99_15945): small subunit ribosomal protein S11 [K02948]
- rpsM (E8L99_15940): small subunit ribosomal protein S13 [K02952]
- rpsN (E8L99_15895): small subunit ribosomal protein S14 [K02954]
- rpsO (E8L99_06220): small subunit ribosomal protein S15 [K02956]
- rpsP (E8L99_02710): small subunit ribosomal protein S16 [K02959]
- rpsQ (E8L99_15875): small subunit ribosomal protein S17 [K02961]
- rpsR (E8L99_15160): small subunit ribosomal protein S18 [K02963]
- rpsS (E8L99_15850): small subunit ribosomal protein S19 [K02965]
- rpsU (E8L99_14425): small subunit ribosomal protein S21 [K02970]
- rpsU (E8L99_22630): small subunit ribosomal protein S21 [K02970]
- rpsC (E8L99_15860): small subunit ribosomal protein S3 [K02982]
- rpsD (E8L99_20715): small subunit ribosomal protein S4 [K02986]
- E8L99_15165: 30S ribosomal protein S6 [K02990]
- rpsG (E8L99_15810): small subunit ribosomal protein S7 [K02992]
- rpsI (E8L99_19100): small subunit ribosomal protein S9 [K02996]
